CTP biosynthesis via de novo pathway in Thermofilum pendens Hrk 5

Class: Pyrimidine metabolism. Proteins placed by automatic annotation (unreviewed entries).

Sub-pathway: CTP from UDP
Step 2 of 2: CTP synthase (glutamine hydrolyzing) (EC 6.3.4.2). Genes: Tpen_1163 (A1RZD1)
  UTP + L-glutamine + ATP + H2O = CTP + L-glutamate + ADP + phosphate + 2 H(+) [RHEA:26426]
